Organism: Nelumbo nucifera
Source: SacredlotusCyc enzyme list, placed on PMN pathways by enzyme name (computationally predicted pathway/genome database)

Reactions in order:
1. uridine + H2O => D-ribofuranose + uracil (EC 3.2.2.3)
   enzyme: uridine nucleosidase, encoded by LOC104588224, LOC104607715
   follows step 3
2. 5-phospho-α-D-ribose 1-diphosphate + uracil => diphosphate + UMP (EC 2.4.2.9)
   enzyme: uracil phosphoribosyltransferase, encoded by LOC104592917, LOC104593057, LOC104601122, LOC104594309
3. UMP + H2O => uridine + phosphate (EC 3.1.3.5)
   no enzyme is linked to this step in the database
   follows step 4
4. uridine + GTP => H+ + UMP + GDP (EC 2.7.1.48)
   no enzyme is linked to this step in the database

Genes (6): LOC104588224, LOC104607715, LOC104592917, LOC104593057, LOC104601122, LOC104594309

This is the pathway pyrimidine salvage pathway

Identifier: PWYQT-4445
Pathway class: Pyrimidine Nucleotide Biosynthesis
Linked pathways: 5-phospho-α-D-ribose 1-diphosphate -> PRPP biosynthesis; UMP -> UMP biosynthesis I

Summary (from the reference record of this pathway):
General background: Pyrimidine nucleotide are essential compounds required in a plethora of metabolic events that ensure normal growth, development and reproduction of plants [PMID 16669783]. As true for the nucleotides fabricated in the superpathway of purine nucleotides de novo biosynthesis I pyrimidines are produced in a energy consuming biosynthetic pathway (see UMP biosynthesis), hence plants have developed ways to recycle nucleosides and components in metabolic low-cost pathways such as in the pyrimidine salvage pathway (this pathway). It appears that a tight correlation exists in plants which connects pyrimidine de novo biosynthesis and salvage pathway in a coordinately regulated manner [PMID 15820655]. When cells are at rest the demand for nucleotides can be generally satisfied by reusing preformed nucleosides and bases through the corresponding salvage pathways. It has also been reported that in time of high requisition such as germination, pollen tube growth, flowering, and seed set the salvage pathway appears to be the preferred source for nucleotide production during the first few hours which only later on switches over to the de novo biosynthesis of pyrimidine nucleotides [PMID 14977572]. About the pathway: Uridine 5'-monophosphate (UMP) is the end product of the de novo biosynthesis. UMP can be recycled via two compounds involved in pyrimidine metabolism, i.e. the base uracil and the nucleoside uridine. Uracil is the only base that can be directly reused whereas pyrimidine nucleosides such as uridine and cytidine are restored to their corresponding nucleotides UMP and CMP, respectively [PMID 5075284]. The only enzyme that has been functionally characterized in the Arabidopsis pathway is the bi-functional uridine kinase/ uracil phosphoribosyltransferase (AtUK/UPRT1). The uridine kinase activity was found in the N-terminal region of the gene whereas the uracil phosphoribosyltransferase activity was located in the C-terminal region. The molecular function of UK, i.e. catalyzing the formation of uridine 5'-monophosphate (UMP) from uridine and adenine 5'-triphosphate (ATP) and UPRT, i.e. catalyzing the formation of UMP from uracil and phosphoribosyl-α-1-pyrophosphate (PRPP), respectively was confirmed in mutants and double mutants of E. coli [PMID 17143579]. It has been shown that certain enzymes involved in salvage pathways e.g. uracil phosphoribosyltransferase (UPRT) exist in small gene families in plants with the isoforms being differentially expressed either in the cytosol or plastids [PMID 15806101] [PMID 14593172]. The two other enzymes of the Arabidopsis pyrimidine salvage pathway, i.e. the pyrimidin specific 5'-nucleotidase (EC 3.1.3.5) and the uridine nucleosidase (EC 3.2.2.3) have not yet been cloned and remain to be characterized.
